Organism: Zoysia japonica

Inferred computationally, by protein orthology, from the curated rice pathway; names of forms and residue numbers follow that pathway's proteins.

Steps (the source gives no order):

1. Conversion of dihydrouracil to ureidopropionate
Reaction: H2O + 5,6-Dihydrouracil → UPROP
Location: cytosol
Enzyme or catalyst: Zjn_sc00040.1.g02860.1.sm.mkhc, dihydropyrimidinase activity (EC 3.5.2.2)
Where:
  UPROP = N-carbamoyl-beta-alaninate

2. Conversion of uracil to dihydrouracil
Reaction: NADPH + Ura → 5,6-Dihydrouracil + NADP+
Location: plastid stroma
Enzyme or catalyst: Zjn_sc00022.1.g02090.1.am.mkhc, dihydropyrimidine dehydrogenase (NADP+) activity (EC 1.3.1.2)
Where:
  Ura = uracil

Participating genes (2): Zjn_sc00022.1.g02090.1.am.mkhc, Zjn_sc00040.1.g02860.1.sm.mkhc

These steps make up the pathway: Beta-alanine biosynthesis III
Plant Reactome R-ZJA-1119297; GO: beta-alanine biosynthetic process (GO:0019483)

Parent pathway: Amino acid biosynthesis